Threonine and Lysine Metabolism in Nostocales cyanobacterium HT 58 2
Subsystem of EMBL GEMs Nostocales cyanobacterium HT 58 2, a genome-scale metabolic model of Nostocales cyanobacterium HT 58 2. It holds 10 reactions and 15 genes.
The model file names no subsystems; reactions are grouped by the subsystem or pathway that their identifiers have in BiGG, VMH, KEGG or MetaCyc, so a group may be only a fragment of its pathway.

reaction | equation | compartment | EC | gene rule | PMID
ASPK: Aspartate kinase | L-Aspartate + ATP ⇌ 4-Phospho-L-aspartate + ADP | cytosol | 2.7.2.4 | WP_087538609.1 | -
ATHRDHr: L-allo-threonine dehydrogenase | L-Allo-threonine + Nicotinamide adenine dinucleotide phosphate ⇌ L-2-Amino-3-oxobutanoate + H+ + Nicotinamide adenine dinucleotide phosphate - reduced | cytosol | 1.1.1.381 | WP_087541304.1 or WP_087542066.1 | -
DAPE: Diaminopimelate epimerase | LL-2,6-Diaminoheptanedioate ⇌ Meso-2,6-Diaminoheptanedioate | cytosol | 5.1.1.7 | WP_087538460.1 | -
DAPDC: Diaminopimelate decarboxylase | Meso-2,6-Diaminoheptanedioate + H+ → CO2 + L-Lysine | cytosol | 4.1.1.20 | WP_087540231.1 or WP_087541455.1 | -
LYSDC: Lysine decarboxylase | H+ + L-Lysine → 1,5-Diaminopentane + CO2 | cytosol | 4.1.1.18 | WP_087537721.1 | -
DHDPS: Dihydrodipicolinate synthase | L-Aspartate 4-semialdehyde + Pyruvate → 2,3-Dihydrodipicolinate + H+ + 2 H2O | cytosol | - | WP_087541570.1 | -
DHDPRy: Dihydrodipicolinate reductase (NADPH) | 2,3-Dihydrodipicolinate + H+ + Nicotinamide adenine dinucleotide phosphate - reduced → Nicotinamide adenine dinucleotide phosphate + 2,3,4,5-Tetrahydrodipicolinate | cytosol | 1.3.1.26 | WP_087544565.1 | -
HSK: Homoserine kinase | ATP + L-Homoserine → ADP + H+ + O-Phospho-L-homoserine | cytosol | 2.7.1.39 | WP_087544930.1 | -
THRS: Threonine synthase | H2O + O-Phospho-L-homoserine → Phosphate + L-Threonine | cytosol | 4.2.3.1 | WP_087537658.1 or WP_087539000.1 | -
SDPTA: Succinyldiaminopimelate transaminase | 2-Oxoglutarate + N-Succinyl-LL-2,6-diaminoheptanedioate ⇌ L-Glutamate + N-Succinyl-2-L-amino-6-oxoheptanedioate | cytosol | 2.6.1.17 | WP_087537708.1 or WP_087537993.1 or WP_087543179.1 | -

Genes: WP_087538609.1, WP_087541304.1, WP_087542066.1, WP_087540231.1, WP_087541455.1, WP_087538460.1, WP_087544565.1, WP_087541570.1, WP_087544930.1, WP_087537721.1, WP_087537708.1, WP_087537993.1, WP_087543179.1, WP_087537658.1, WP_087539000.1